Pyridoxine 5'-phosphate biosynthesis in Drosophila kikkawai

Class: Cofactor biosynthesis. Proteins placed by automatic annotation (unreviewed entries).

Sub-pathway: pyridoxine 5'-phosphate from D-erythrose 4-phosphate
Step 3 of 5: phosphoserine transaminase (EC 2.6.1.52). Genes: LOC108075732 (A0A6P4ILW7)
  4-(phosphooxy)-L-threonine + 2-oxoglutarate = (R)-3-hydroxy-2-oxo-4-phosphooxybutanoate + L-glutamate [RHEA:16573]
  O-phospho-L-serine + 2-oxoglutarate = 3-phosphooxypyruvate + L-glutamate [RHEA:14329]
